Propanoate metabolism - Corynebacterium ramonii FRC0011
KEGG pathway cus00640
Organism: Corynebacterium ramonii FRC0011 (Prokaryotes > Bacteria > Actinomycetota > Corynebacterium)
The steps and any description are KEGG's general ones. This genome's genes are matched to them by orthology.
Class: Metabolism > Carbohydrate metabolism

Propanoyl-CoA metabolism, propanoyl-CoA => succinyl-CoA (module M00741, complete in this genome)
1) Propanoyl-CoA => (S)-Methylmalonyl-CoA. ATP + Propanoyl-CoA + HCO3- <=> ADP + Orthophosphate + (S)-Methylmalonyl-CoA (R01859, EC 6.4.1.3). Catalysed by acetyl-CoA/propionyl-CoA/long-chain acyl-CoA carboxylase, biotin carboxylase, biotin carboxyl carrier protein: accBC (CulFRC11_0528); propionyl-CoA/long-chain acyl-CoA carboxylase carboxyl transferase subunit: pccB1 (CulFRC11_0537), pccB2 (CulFRC11_0538); acyl-CoA carboxylase epsilon subunit: accE (CulFRC11_0536).
2) (S)-Methylmalonyl-CoA <=> (R)-Methylmalonyl-CoA. (R)-Methylmalonyl-CoA <=> (S)-Methylmalonyl-CoA (R02765, EC 5.1.99.1). Catalysed by methylmalonyl-CoA/ethylmalonyl-CoA epimerase: CulFRC11_0909.
3) (R)-Methylmalonyl-CoA <=> Succinyl-CoA (R00833, EC 5.4.99.2). Catalysed by methylmalonyl-CoA mutase: sbm (CulFRC11_1149), mutA (CulFRC11_1150).

Further reactions
- Propanoyl phosphate <=> Propanoyl-CoA. Propanoyl-CoA + Orthophosphate <=> Propanoyl phosphate + CoA (R00921, EC 2.3.1.8). Catalysed by phosphate acetyltransferase: eutD (CulFRC11_1927).
- 2-Oxobutanoate <=> Propanoyl-CoA. 2-Oxobutanoate + CoA <=> Propanoyl-CoA + Formate (R06987, EC 2.3.1.54). Catalysed by formate C-acetyltransferase: pflB (CulFRC11_0294).
- Enzyme N6-(dihydrolipoyl)lysine => Enzyme N6-(lipoyl)lysine. Enzyme N6-(dihydrolipoyl)lysine + NAD+ <=> Enzyme N6-(lipoyl)lysine + NADH + H+ (R07618, EC 1.8.1.4). Catalysed by dihydrolipoyl dehydrogenase: lpd (CulFRC11_0282).
- Propanoate <=> Propanoyl phosphate. ATP + Propanoate <=> ADP + Propanoyl phosphate (R01353, EC 2.7.2.1). Catalysed by acetate kinase: ackA (CulFRC11_1926).
- Propenoyl-CoA => Propanoyl-CoA. Propanoyl-CoA + NADP+ <=> Propenoyl-CoA + NADPH + H+ (R00919, EC 1.3.1.-). Catalysed by acrylyl-CoA reductase (NADPH): mas (CulFRC11_1709).
- Acetyl-CoA => Malonyl-CoA. ATP + Acetyl-CoA + HCO3- <=> ADP + Orthophosphate + Malonyl-CoA (R00742, EC 6.4.1.2). Catalysed by acetyl-CoA/propionyl-CoA/long-chain acyl-CoA carboxylase, biotin carboxylase, biotin carboxyl carrier protein: accBC.
- Malonyl-CoA <=> Acetyl-CoA. Malonyl-CoA + Pyruvate <=> Acetyl-CoA + Oxaloacetate (R00353, EC 2.1.3.1). Catalysed by methylmalonyl-CoA carboxyltransferase 5S subunit: CulFRC11_0614; methylmalonyl-CoA carboxyltransferase 12S subunit: mmdA (CulFRC11_0615), CulFRC11_0616; methylmalonyl-CoA carboxyltransferase 1.3S subunit: CulFRC11_0617.
- (S)-Methylmalonyl-CoA <=> Propanoyl-CoA. (S)-Methylmalonyl-CoA + Pyruvate <=> Propanoyl-CoA + Oxaloacetate (R00930, EC 2.1.3.1). Catalysed by methylmalonyl-CoA carboxyltransferase 5S subunit: CulFRC11_0614.
- 2-Hydroxybutanoic acid <=> 2-Oxobutanoate. 2-Hydroxybutanoic acid + NAD+ <=> 2-Oxobutanoate + NADH + H+ (R01000, EC 1.1.1.27). Catalysed by L-lactate dehydrogenase: ldh1 (CulFRC11_0344), ldh2 (CulFRC11_2095).

Compounds on the reference map, across all species
Acetyl-CoA; Oxaloacetate; Succinate; Thiamin diphosphate; Malonyl-CoA; Succinyl-CoA; beta-Alanine; Propanoyl-CoA; 2-Oxobutanoate; Glycerone phosphate; Propanoate; (S)-Lactate; 3-Oxopropanoate; (S)-Lactaldehyde; Propanal; Acrylic acid; Methylglyoxal; Propane-1,2-diol; (S)-Methylmalonyl-CoA; Propynoate; Lactoyl-CoA; Propenoyl-CoA; 3-Hydroxypropanoate; (R)-Methylmalonyl-CoA; Methylmalonate; 2-Methylcitrate; beta-Alanyl-CoA; Propanoyl phosphate; (Z)-But-2-ene-1,2,3-tricarboxylate; (2S,3R)-3-Hydroxybutane-1,2,3-tricarboxylate; Hydroxyacetone; 3-Hydroxypropionyl-CoA; Propane-1-ol; Propionyladenylate; 2-Hydroxybutanoic acid; 3-Oxopropionyl-CoA; (S)-Methylmalonate semialdehyde; Enzyme N6-(lipoyl)lysine; Enzyme N6-(dihydrolipoyl)lysine; 2-(alpha-Hydroxypropyl)thiamine diphosphate; Enzyme N6-(S-propyldihydrolipoyl)lysine; 2-Methyl-trans-aconitate

Modules complete in this genome
- Propanoyl-CoA metabolism, propanoyl-CoA => succinyl-CoA (M00741)

Related pathways
- Glycolysis / Gluconeogenesis; Citrate cycle (TCA cycle); Glycine, serine and threonine metabolism; Cysteine and methionine metabolism; Valine, leucine and isoleucine degradation; Pyruvate metabolism; C5-Branched dibasic acid metabolism; Pantothenate and CoA biosynthesis
